L-histidine biosynthesis in Pseudomonas kairouanensis

Class: Amino-acid biosynthesis. Proteins placed by automatic annotation (unreviewed entries).

Sub-pathway: L-histidine from 5-phospho-alpha-D-ribose 1-diphosphate
Step 1 of 9: ATP phosphoribosyltransferase (EC 2.4.2.17). Genes: hisG (DYL59_00760, A0A4Z0B1N9)
  1-(5-phospho-beta-D-ribosyl)-ATP + diphosphate = 5-phospho-alpha-D-ribose 1-diphosphate + ATP [RHEA:18473]
Step 2 of 9: phosphoribosyl-ATP diphosphatase (EC 3.6.1.31). Genes: hisE (DYL59_10750, A0A4Z0AV66)
  1-(5-phospho-beta-D-ribosyl)-ATP + H2O = 1-(5-phospho-beta-D-ribosyl)-5'-AMP + diphosphate + H(+) [RHEA:22828]
Step 3 of 9: phosphoribosyl-AMP cyclohydrolase (EC 3.5.4.19); phosphoribosyl-ATP diphosphatase (EC 3.6.1.31). Genes: hisI (DYL59_10755, A0A4Z0AUF0)
  1-(5-phospho-beta-D-ribosyl)-5'-AMP + H2O = 1-(5-phospho-beta-D-ribosyl)-5-[(5-phospho-beta-D-ribosylamino)methylideneamino]imidazole-4-carboxamide [RHEA:20049]
  1-(5-phospho-beta-D-ribosyl)-ATP + H2O = 1-(5-phospho-beta-D-ribosyl)-5'-AMP + diphosphate + H(+) [RHEA:22828]
Step 4 of 9: 1-(5-phosphoribosyl)-5-[(5-phosphoribosylamino)methylideneamino]imidazole-4-carboxamide isomerase (EC 5.3.1.16). Genes: hisA (DYL59_10465, A0A4Z0AUH6)
  1-(5-phospho-beta-D-ribosyl)-5-[(5-phospho-beta-D-ribosylamino)methylideneamino]imidazole-4-carboxamide = 5-[(5-phospho-1-deoxy-D-ribulos-1-ylimino)methylamino]-1-(5-phospho-beta-D-ribosyl)imidazole-4-carboxamide [RHEA:15469]
Step 5 of 9: imidazole glycerol-phosphate synthase (EC 4.3.2.10). Genes: hisF (DYL59_10470, A0A4Z0ASS7)
  5-[(5-phospho-1-deoxy-D-ribulos-1-ylimino)methylamino]-1-(5-phospho-beta-D-ribosyl)imidazole-4-carboxamide + L-glutamine = D-erythro-1-(imidazol-4-yl)glycerol 3-phosphate + 5-amino-1-(5-phospho-beta-D-ribosyl)imidazole-4-carboxamide + L-glutamate + H(+) [RHEA:24793]
Step 5 of 9: imidazole glycerol-phosphate synthase (EC 4.3.2.10); glutaminase (EC 3.5.1.2). Genes: hisH (DYL59_10455, A0A4Z0ASH0)
  5-[(5-phospho-1-deoxy-D-ribulos-1-ylimino)methylamino]-1-(5-phospho-beta-D-ribosyl)imidazole-4-carboxamide + L-glutamine = D-erythro-1-(imidazol-4-yl)glycerol 3-phosphate + 5-amino-1-(5-phospho-beta-D-ribosyl)imidazole-4-carboxamide + L-glutamate + H(+) [RHEA:24793]
  L-glutamine + H2O = L-glutamate + NH4(+) [RHEA:15889]
Step 6 of 9: imidazoleglycerol-phosphate dehydratase (EC 4.2.1.19). Genes: hisB (DYL59_10450, A0A4Z0ATJ9)
  D-erythro-1-(imidazol-4-yl)glycerol 3-phosphate = 3-(imidazol-4-yl)-2-oxopropyl phosphate + H2O [RHEA:11040]
Step 7 of 9: histidinol-phosphate transaminase (EC 2.6.1.9). Genes: hisC (DYL59_02590, A0A4Z0B050), hisC (DYL59_00770, A0A4Z0B0N6)
  L-histidinol phosphate + 2-oxoglutarate = 3-(imidazol-4-yl)-2-oxopropyl phosphate + L-glutamate [RHEA:23744]
Step 9 of 9: histidinol dehydrogenase (EC 1.1.1.23). Genes: hisD (DYL59_00765, A0A4Z0B2H3)
  L-histidinol + 2 NAD(+) + H2O = L-histidine + 2 NADH + 3 H(+) [RHEA:20641]

Not placed at a step:
Other members. Genes: hisZ (DYL59_28135, A0A4Z0AEL9)
